Malonyl-CoA biosynthesis in Aggregatibacter segnis ATCC 33393

Class: Lipid metabolism. Proteins placed by automatic annotation (unreviewed entries).

Sub-pathway: malonyl-CoA from acetyl-CoA
Step 1 of 1: biotin carboxylase (EC 6.3.4.14). Genes: accC (HMPREF9064_0352, E6KW20)
  N(6)-biotinyl-L-lysyl-[protein] + hydrogencarbonate + ATP = N(6)-carboxybiotinyl-L-lysyl-[protein] + ADP + phosphate + H(+) [RHEA:13501]
Step 1 of 1: acetyl-CoA carboxytransferase (EC 2.1.3.15). Genes: accD (HMPREF9064_0855, E6KXG1), accA (HMPREF9064_1189, E6KYF7)
  N(6)-carboxybiotinyl-L-lysyl-[protein] + acetyl-CoA = N(6)-biotinyl-L-lysyl-[protein] + malonyl-CoA [RHEA:54728]
